9925 (GEMsforTrophicLevels): Dietary fiber binding
Organism: Capra hircus
12 reactions.

- glycocholate + Beta-Glucans → Beta Glucan-Glycocholate Complex in the extracellular. Binding of Betaglucans with Glycocholate, no gene assigned. PMID 17251929.
- taurocholate + Beta-Glucans → Beta Glucan-Taurocholic Acid Complex in the extracellular. Binding of Betaglucans with Taurocholate, no gene assigned. PMID 17251929.
- Beta-Glucans + taurodeoxycholate → Beta Glucan-Taurodeoxycholic Acid Complex in the extracellular. Binding of Betaglucans with Taurodeoxycholate, no gene assigned. PMID 17251929.
- 3alpha,12alpha-dihydroxy-5beta-cholanate + Gums → Guar Gum-Deoxyxholic Acid Complex in the extracellular. Binding of Guar Gums with Deoxyxholic Acid, no gene assigned. PMID 21611850, 7825524.
- glycocholate + Gums → Guar Gum-Glycocholate Complex in the extracellular. Binding of Guar Gums with Glycocholate, no gene assigned. PMID 21611850, 7825524.
- taurocholate + Gums → Guar Gum-Taurocholic Acid Complex in the extracellular. Binding of Guar Gums with Taurocholate, no gene assigned. PMID 21611850, 7825524.
- H+ + 3alpha,12alpha-dihydroxy-5beta-cholanate + Pectin → Pectin-Deoxycholic Acid Complex in the extracellular. Binding of Pectins with Deoxycholic Acid, no gene assigned. PMID 16925468, 12537466, 9808647.
- glycocholate + H+ + Pectin → Pectin-Glycocholate Complex in the extracellular. Binding of Pectins with Glycocholate, no gene assigned. PMID 16925468, 12537466, 9808647.
- H+ + taurocholate + Pectin → Pectin-Taurocholic Acid Complex in the extracellular. Binding of Pectins with Taurocholate, no gene assigned. PMID 16925468, 12537466, 9808647.
- glycocholate + Psyllium → Psillium-Glycocholic Acid Complex in the extracellular. Binding of Psyllium with Glycocholate, no gene assigned.
- taurocholate + Psyllium → Psyllium-Taurocholic Acid Complex in the extracellular. Binding of Psyllium with Taurocholate, no gene assigned.
- taurodeoxycholate + Psyllium → Psyllium-Taurodeoxycholic Acid Complex in the extracellular. Binding of Psyllium with Taurodeoxycholate, no gene assigned.